# secondary metabolism > wax

Organism: Eucalyptus grandis
Source: MapMan bin assignment (MapMan 3, Phytozome 201)

Genes assigned to this bin (28):
EUGRSUZ_D01120 EUGRSUZ_D01143 EUGRSUZ_D01144 EUGRSUZ_D01146 EUGRSUZ_D01398 EUGRSUZ_D01403 EUGRSUZ_E03928 EUGRSUZ_F00640 EUGRSUZ_L00540 EUGRSUZ_L01584 EUGRSUZ_L01838 EUGRSUZ_L02074 LOC104420322 LOC104428586 LOC104440651 LOC104441320 LOC104441328 LOC104441457 LOC104441468 LOC104441473 LOC104441505 LOC104442848 LOC104442849 LOC104445641 LOC104447537
LOC104447539 LOC104450277 LOC104451310

Further genes annotated to more specific terms (1):
- pentadecane

Identifier: 16.7
Parent bin: secondary metabolism
Child terms with annotated genes: secondary metabolism > wax (1)
